Organism: Gossypium raimondii. PlantSEED functional roles with their genes and reactions; genes were assigned by protein similarity to curated Arabidopsis enzymes.

Galactoside 2-alpha-L-fucosyltransferase (EC 2.4.1.69)
  genes: Gorai.001G072600.1, Gorai.013G088600.1
  GUANOSINE_DIPHOSPHATE_FUCOSE + Xyloglucans-Galactose-23 <=> GDP + H+ + XLFG-Xyloglucans

PlantSEED subsystem: Xyloglucan biosynthesis.
Class: Cell wall
MetaCyc pathways covered: xyloglucan biosynthesis